Organism: Pseudaestuariivita atlantica. Proteins placed by automatic annotation (unreviewed entries).

Sub-pathway: succinyl-CoA from propanoyl-CoA
Step 1 of 3: propionyl-CoA carboxylase (EC 6.4.1.3). Genes: ATO11_15965 (A0A0L1JMA9)
  propanoyl-CoA + hydrogencarbonate + ATP = (S)-methylmalonyl-CoA + ADP + phosphate + H(+) [RHEA:23720]

Pathway: propanoyl-CoA degradation (metabolic intermediate metabolism) in Pseudaestuariivita atlantica.
